Dimethylallyl diphosphate biosynthesis in Armillaria solidipes

Class: Isoprenoid biosynthesis. Proteins placed by automatic annotation (unreviewed entries).

Sub-pathway: dimethylallyl diphosphate from isopentenyl diphosphate
Step 1 of 1: isopentenyl-diphosphate Delta-isomerase (EC 5.3.3.2). Genes: ARMSODRAFT_275688 (A0A2H3CKP9)
  isopentenyl diphosphate = dimethylallyl diphosphate [RHEA:23284]
